Organism: Izhakiella australiensis. Proteins placed by automatic annotation (unreviewed entries).

Sub-pathway: D-glyceraldehyde 3-phosphate and pyruvate from D-galactonate
Step 1 of 3: galactonate dehydratase (EC 4.2.1.6). Genes: dgoD (BTJ39_21410, A0A1S8YBN1), dgoD (BTJ39_09975, A0A1S8YMS3)
  D-galactonate = 2-dehydro-3-deoxy-D-galactonate + H2O [RHEA:18649]

Pathway: D-galactonate degradation (carbohydrate acid metabolism) in Izhakiella australiensis.
